MapMan bin: Protein modification > phosphorylation > protein kinase (TLK)
Species: Oropetium thomaeum
Database: MapMan bin assignment (PLAZA 5.0)
Identifier: 18.4.20
Parent bin: Protein modification > phosphorylation

Genes assigned to this bin (1):
- Ot_Chr4_g07573
